Pyridoxine 5'-phosphate biosynthesis in Streptomyces malaysiensis

Class: Cofactor biosynthesis. Proteins placed by automatic annotation (unreviewed entries).

Sub-pathway: pyridoxine 5'-phosphate from D-erythrose 4-phosphate
Step 3 of 5: phosphoserine transaminase (EC 2.6.1.52). Genes: serC (SMF913_14167, A0A2J7ZCY6)
  4-(phosphooxy)-L-threonine + 2-oxoglutarate = (R)-3-hydroxy-2-oxo-4-phosphooxybutanoate + L-glutamate [RHEA:16573]
  O-phospho-L-serine + 2-oxoglutarate = 3-phosphooxypyruvate + L-glutamate [RHEA:14329]
